Organism: Planomonospora parontospora subsp. sphaerica. Proteins placed by automatic annotation (unreviewed entries).

Other members. Genes: PS9374_01480 (A0A161LMG2)

Pathway: phytoene biosynthesis (carotenoid biosynthesis) in Planomonospora parontospora subsp. sphaerica.
